EMBL GEMs Aureimonas phyllosphaerae L9 753 KACC 16231 DSM 25026: Cell Envelope Biosynthesis
Organism: Aureimonas phyllosphaerae L9 753 KACC 16231 DSM 25026
120 reactions and 52 genes.
The model file names no subsystems; reactions are grouped by the subsystem or pathway that their identifiers have in BiGG, VMH, KEGG or MetaCyc, so a group may be only a fragment of its pathway.

1. 3-oxoacyl-[acyl-carrier-protein] reductase (n-C4:0) (3OAR40), EC 1.1.1.100
   Acetoacetyl-ACP + H+ + NADPH <-> (3R)-3-Hydroxyacyl-[acyl-carrier protein] + NADP+  (cytosol)
   Genes: WP_090958690.1 or WP_090959869.1 or WP_090962783.1 or WP_090963205.1 or WP_090963220.1 or WP_090966592.1

2. 3-hydroxyacyl-[acyl-carrier-protein] dehydratase (n-C4:0) (3HAD40), EC 4.2.1.58
   (3R)-3-Hydroxyacyl-[acyl-carrier protein] -> But-2-enoyl-[acyl-carrier protein] + H2O  (cytosol)
   Genes: WP_090963787.1 or WP_090964498.1

3. Enoyl-[acyl-carrier-protein] reductase (NADH) (n-C4:0) (EAR40x), EC 2.3.1.-
   But-2-enoyl-[acyl-carrier protein] + H+ + NADH -> Butyryl-ACP (n-C4:0ACP) + NAD+  (cytosol)
   Genes: WP_090963791.1 or WP_090963968.1

4. 3-oxoacyl-[acyl-carrier-protein] synthase (n-C6:0) (3OAS60), EC 2.3.1.86
   Butyryl-ACP (n-C4:0ACP) + H+ + Malonyl-[acyl-carrier protein] -> 3-Oxohexanoyl-[acyl-carrier protein] + Acyl carrier protein + CO2  (cytosol)
   Genes: WP_090959867.1 or WP_090960202.1 or WP_090963789.1

5. 3-oxoacyl-[acyl-carrier-protein] reductase (n-C6:0) (3OAR60), EC 2.3.1.86
   3-Oxohexanoyl-[acyl-carrier protein] + H+ + NADPH <-> (R)-3-Hydroxyhexanoyl-[acyl-carrier protein] + NADP+  (cytosol)
   Genes: WP_090958690.1 or WP_090959869.1 or WP_090962783.1 or WP_090963205.1 or WP_090963220.1 or WP_090966592.1

6. 3-hydroxyacyl-[acyl-carrier-protein] dehydratase (n-C6:0) (3HAD60), EC 4.2.1.59
   (R)-3-Hydroxyhexanoyl-[acyl-carrier protein] -> H2O + Trans-Hex-2-enoyl-[acyl-carrier protein]  (cytosol)
   Genes: WP_090963787.1 or WP_090964498.1

7. Enoyl-[acyl-carrier-protein] reductase (NADH) (n-C6:0) (EAR60x), EC 2.3.1.-
   H+ + NADH + Trans-Hex-2-enoyl-[acyl-carrier protein] -> Hexanoyl-ACP (n-C6:0ACP) + NAD+  (cytosol)
   Genes: WP_090963791.1 or WP_090963968.1

8. 3-oxoacyl-[acyl-carrier-protein] synthase (n-C8:0) (3OAS80), EC 2.3.1.86
   H+ + Hexanoyl-ACP (n-C6:0ACP) + Malonyl-[acyl-carrier protein] -> 3-Oxooctanoyl-[acyl-carrier protein] + Acyl carrier protein + CO2  (cytosol)
   Genes: WP_090959867.1 or WP_090960202.1 or WP_090963789.1

9. 3-oxoacyl-[acyl-carrier-protein] reductase (n-C8:0) (3OAR80), EC 2.3.1.86
   3-Oxooctanoyl-[acyl-carrier protein] + H+ + NADPH <-> (R)-3-Hydroxyoctanoyl-[acyl-carrier protein] + NADP+  (cytosol)
   Genes: WP_090958690.1 or WP_090959869.1 or WP_090962783.1 or WP_090963205.1 or WP_090963220.1 or WP_090966592.1

10. 3-hydroxyacyl-[acyl-carrier-protein] dehydratase (n-C8:0) (3HAD80), EC 4.2.1.59
   (R)-3-Hydroxyoctanoyl-[acyl-carrier protein] -> H2O + Trans-Oct-2-enoyl-[acyl-carrier protein]  (cytosol)
   Genes: WP_090963787.1 or WP_090964498.1

11. Enoyl-[acyl-carrier-protein] reductase (NADH) (n-C8:0) (EAR80x), EC 2.3.1.-
   H+ + NADH + Trans-Oct-2-enoyl-[acyl-carrier protein] -> NAD+ + Octanoyl-ACP (n-C8:0ACP)  (cytosol)
   Genes: WP_090963791.1 or WP_090963968.1

12. 3-oxoacyl-[acyl-carrier-protein] synthase (n-C10:0) (3OAS100), EC 2.3.1.86
   H+ + Malonyl-[acyl-carrier protein] + Octanoyl-ACP (n-C8:0ACP) -> 3-Oxodecanoyl-[acyl-carrier protein] + Acyl carrier protein + CO2  (cytosol)
   Genes: WP_090959867.1 or WP_090960202.1 or WP_090963789.1

13. 3-oxoacyl-[acyl-carrier-protein] reductase (n-C10:0) (3OAR100), EC 2.3.1.86
   3-Oxodecanoyl-[acyl-carrier protein] + H+ + NADPH <-> (R)-3-Hydroxydecanoyl-[acyl-carrier protein] + NADP+  (cytosol)
   Genes: WP_090958690.1 or WP_090959869.1 or WP_090962783.1 or WP_090963205.1 or WP_090963220.1 or WP_090966592.1

14. 3-hydroxyacyl-[acyl-carrier-protein] dehydratase (n-C10:0) (3HAD100), EC 4.2.1.59
   (R)-3-Hydroxydecanoyl-[acyl-carrier protein] -> H2O + Trans-Dec-2-enoyl-[acyl-carrier protein]  (cytosol)
   Genes: WP_090963787.1 or WP_090964498.1

15. Enoyl-[acyl-carrier-protein] reductase (NADH) (n-C10:0) (EAR100x), EC 2.3.1.-
   H+ + NADH + Trans-Dec-2-enoyl-[acyl-carrier protein] -> Decanoyl-ACP (n-C10:0ACP) + NAD+  (cytosol)
   Genes: WP_090963791.1 or WP_090963968.1

16. 3-oxoacyl-[acyl-carrier-protein] synthase (n-C12:0) (3OAS120), EC 2.3.1.86
   Decanoyl-ACP (n-C10:0ACP) + H+ + Malonyl-[acyl-carrier protein] -> 3-Oxododecanoyl-[acyl-carrier protein] + Acyl carrier protein + CO2  (cytosol)
   Genes: WP_090959867.1 or WP_090960202.1 or WP_090963789.1

17. 3-oxoacyl-[acyl-carrier-protein] reductase (n-C12:0) (3OAR120), EC 2.3.1.86
   3-Oxododecanoyl-[acyl-carrier protein] + H+ + NADPH <-> (R)-3-Hydroxydodecanoyl-[acyl-carrier protein] + NADP+  (cytosol)
   Genes: WP_090958690.1 or WP_090959869.1 or WP_090962783.1 or WP_090963205.1 or WP_090963220.1 or WP_090966592.1

18. 3-hydroxyacyl-[acyl-carrier-protein] dehydratase (n-C12:0) (3HAD120), EC 4.2.1.59
   (R)-3-Hydroxydodecanoyl-[acyl-carrier protein] -> H2O + Trans-Dodec-2-enoyl-[acyl-carrier protein]  (cytosol)
   Genes: WP_090963787.1 or WP_090964498.1

19. Enoyl-[acyl-carrier-protein] reductase (NADH) (n-C12:0) (EAR120x), EC 2.3.1.-
   H+ + NADH + Trans-Dodec-2-enoyl-[acyl-carrier protein] -> Dodecanoyl-ACP (n-C12:0ACP) + NAD+  (cytosol)
   Genes: WP_090963791.1 or WP_090963968.1

20. 3-oxoacyl-[acyl-carrier-protein] synthase (n-C14:0) (3OAS140), EC 2.3.1.86
   Dodecanoyl-ACP (n-C12:0ACP) + H+ + Malonyl-[acyl-carrier protein] -> 3-Oxotetradecanoyl-[acyl-carrier protein] + Acyl carrier protein + CO2  (cytosol)
   Genes: WP_090959867.1 or WP_090960202.1 or WP_090963789.1

21. 3-oxoacyl-[acyl-carrier-protein] reductase (n-C14:0) (3OAR140), EC 2.3.1.86
   3-Oxotetradecanoyl-[acyl-carrier protein] + H+ + NADPH <-> (R)-3-Hydroxytetradecanoyl-[acyl-carrier protein] + NADP+  (cytosol)
   Genes: WP_090958690.1 or WP_090959869.1 or WP_090962783.1 or WP_090963205.1 or WP_090963220.1 or WP_090966592.1

22. 3-hydroxyacyl-[acyl-carrier-protein] dehydratase (n-C14:0) (3HAD140), EC 4.2.1.59
   (R)-3-Hydroxytetradecanoyl-[acyl-carrier protein] -> H2O + Trans-Tetradec-2-enoyl-[acyl-carrier protein]  (cytosol)
   Genes: WP_090963787.1 or WP_090964498.1

23. Enoyl-[acyl-carrier-protein] reductase (NADH) (n-C14:0) (EAR140x), EC 2.3.1.-
   H+ + NADH + Trans-Tetradec-2-enoyl-[acyl-carrier protein] -> Myristoyl-ACP (n-C14:0ACP) + NAD+  (cytosol)
   Genes: WP_090963791.1 or WP_090963968.1

24. 3-oxoacyl-[acyl-carrier-protein] synthase (n-C16:0) (3OAS160), EC 2.3.1.86
   H+ + Malonyl-[acyl-carrier protein] + Myristoyl-ACP (n-C14:0ACP) -> 3-Oxohexadecanoyl-[acyl-carrier protein] + Acyl carrier protein + CO2  (cytosol)
   Genes: WP_090959867.1 or WP_090960202.1 or WP_090963789.1

25. 3-oxoacyl-[acyl-carrier-protein] reductase (n-C16:0) (3OAR160), EC 2.3.1.86
   3-Oxohexadecanoyl-[acyl-carrier protein] + H+ + NADPH <-> R-3-hydroxypalmitoyl-[acyl-carrier protein] + NADP+  (cytosol)
   Genes: WP_090958690.1 or WP_090959869.1 or WP_090962783.1 or WP_090963205.1 or WP_090963220.1 or WP_090966592.1

26. 3-hydroxyacyl-[acyl-carrier-protein] dehydratase (n-C16:0) (3HAD160), EC 4.2.1.59
   R-3-hydroxypalmitoyl-[acyl-carrier protein] -> H2O + Trans-Hexadec-2-enoyl-[acyl-carrier protein]  (cytosol)
   Genes: WP_090963787.1 or WP_090964498.1

27. Enoyl-[acyl-carrier-protein] reductase (NADH) (n-C16:0) (EAR160x), EC 1.3.1.9
   H+ + NADH + Trans-Hexadec-2-enoyl-[acyl-carrier protein] -> NAD+ + Palmitoyl-ACP (n-C16:0ACP)  (cytosol)
   Genes: WP_090963791.1 or WP_090963968.1

28. 3-oxoacyl-[acyl-carrier-protein] synthase (n-C18:0) (3OAS180), EC 2.3.1.41
   H+ + Malonyl-[acyl-carrier protein] + Palmitoyl-ACP (n-C16:0ACP) -> 3-Oxooctadecanoyl-[acyl-carrier protein] + Acyl carrier protein + CO2  (cytosol)
   Genes: WP_090959867.1 or WP_090960202.1 or WP_090963789.1

29. 3-oxoacyl-[acyl-carrier-protein] reductase (n-C18:0) (3OAR180), EC 1.1.1.100
   3-Oxooctadecanoyl-[acyl-carrier protein] + H+ + NADPH <-> (R)-3-Hydroxyoctadecanoyl-[acyl-carrier protein] + NADP+  (cytosol)
   Genes: WP_090958690.1 or WP_090959869.1 or WP_090962783.1 or WP_090963205.1 or WP_090963220.1 or WP_090966592.1

30. 3-hydroxyacyl-[acyl-carrier-protein] dehydratase (n-C18:0) (3HAD180), EC 4.2.1.61
   (R)-3-Hydroxyoctadecanoyl-[acyl-carrier protein] -> H2O + Trans-octadec-2-enoyl-[acyl-carrier protein]  (cytosol)
   Genes: WP_090963787.1 or WP_090964498.1

31. Enoyl-[acyl-carrier-protein] reductase (NADH) (n-C18:0) (EAR180x), EC 1.3.1.9
   H+ + NADH + Trans-octadec-2-enoyl-[acyl-carrier protein] -> NAD+ + Octadecanoyl-ACP (n-C18:0ACP)  (cytosol)
   Genes: WP_090963791.1 or WP_090963968.1

32. Enoyl-[acyl-carrier-protein] reductase (NADPH) (n-C18:0) (EAR180y), EC 1.3.1.10
   H+ + NADPH + Trans-octadec-2-enoyl-[acyl-carrier protein] -> NADP+ + Octadecanoyl-ACP (n-C18:0ACP)  (cytosol)
   Genes: WP_090963791.1 or WP_090963968.1

33. Acyl-[acyl-carrier-protein] synthetase  (n-C14:1) (AACPS2), EC 6.2.1.20
   Acyl carrier protein + ATP + Tetradecenoate (n-C14:1) -> AMP + Diphosphate + Cis-tetradec-7-enoyl-[acyl-carrier protein] (n-C14:1)  (cytosol)

34. 3-oxoacyl-[acyl-carrier-protein] synthase (n-C16:1) (3OAS161), EC 2.3.1.41
   H+ + Malonyl-[acyl-carrier protein] + Cis-tetradec-7-enoyl-[acyl-carrier protein] (n-C14:1) -> 3-oxo-cis-palm-9-eoyl-[acyl-carrier protein] + Acyl carrier protein + CO2  (cytosol)
   Genes: WP_090959867.1 or WP_090960202.1 or WP_090963789.1

35. 3-oxoacyl-[acyl-carrier-protein] reductase (n-C16:1) (3OAR161), EC 1.1.1.100
   3-oxo-cis-palm-9-eoyl-[acyl-carrier protein] + H+ + NADPH -> (R)-3-hydroxy-cis-palm-9-eoyl-[acyl-carrier protein] + NADP+  (cytosol)
   Genes: WP_090958690.1 or WP_090959869.1 or WP_090962783.1 or WP_090963205.1 or WP_090963220.1 or WP_090966592.1

36. 3-hydroxyacyl-[acyl-carrier-protein] dehydratase (n-C16:1) (3HAD161), EC 4.2.1.61
   (R)-3-hydroxy-cis-palm-9-eoyl-[acyl-carrier protein] -> H2O + Trans-3-cis-9-palmitoleoyl-[acyl-carrier protein]  (cytosol)
   Genes: WP_090963787.1 or WP_090964498.1

37. Enoyl-[acyl-carrier-protein] reductase (NADH) (n-C16:1) (EAR161x), EC 1.3.1.9
   H+ + NADH + Trans-3-cis-9-palmitoleoyl-[acyl-carrier protein] -> Cis-hexadec-9-enoyl-[acyl-carrier protein] (n-C16:1) + NAD+  (cytosol)
   Genes: WP_090963791.1 or WP_090963968.1

38. 3-oxoacyl-[acyl-carrier-protein] synthase (n-C18:1) (3OAS181), EC 2.3.1.179
   H+ + Cis-hexadec-9-enoyl-[acyl-carrier protein] (n-C16:1) + Malonyl-[acyl-carrier protein] -> 3-oxo-cis-vacc-11-enoyl-[acyl-carrier protein] + Acyl carrier protein + CO2  (cytosol)
   Genes: WP_090959867.1 or WP_090960202.1 or WP_090963789.1

39. 3-oxoacyl-[acyl-carrier-protein] reductase (n-C18:1) (3OAR181), EC 1.1.1.100
   3-oxo-cis-vacc-11-enoyl-[acyl-carrier protein] + H+ + NADPH -> (R)-3-hydroxy-cis-vacc-11-enoyl-[acyl-carrier protein] + NADP+  (cytosol)
   Genes: WP_090958690.1 or WP_090959869.1 or WP_090962783.1 or WP_090963205.1 or WP_090963220.1 or WP_090966592.1

40. 3-hydroxyacyl-[acyl-carrier-protein] dehydratase (n-C18:1) (3HAD181), EC 4.2.1.61
   (R)-3-hydroxy-cis-vacc-11-enoyl-[acyl-carrier protein] -> H2O + Trans-3-cis-11-vacceoyl-[acyl-carrier protein]  (cytosol)
   Genes: WP_090963787.1 or WP_090964498.1

41. Enoyl-[acyl-carrier-protein] reductase (NADH) (n-C18:1) (EAR181x), EC 1.3.1.9
   H+ + NADH + Trans-3-cis-11-vacceoyl-[acyl-carrier protein] -> NAD+ + Cis-octadec-11-enoyl-[acyl-carrier protein] (n-C18:1)  (cytosol)
   Genes: WP_090963791.1 or WP_090963968.1

42. Enoyl-[acyl-carrier-protein] reductase (NADPH) (n-C18:1) (EAR181y), EC 1.3.1.10
   H+ + NADPH + Trans-3-cis-11-vacceoyl-[acyl-carrier protein] -> NADP+ + Cis-octadec-11-enoyl-[acyl-carrier protein] (n-C18:1)  (cytosol)
   Genes: WP_090963791.1 or WP_090963968.1

43. Acyl-[acyl-carrier-protein] synthetase  (n-C16:0) (AACPS3), EC 6.2.1.20
   Acyl carrier protein + ATP + Hexadecanoate (n-C16:0) -> AMP + Palmitoyl-ACP (n-C16:0ACP) + Diphosphate  (cytosol)

44. Acyl-[acyl-carrier-protein] synthetase  (n-C18:0) (AACPS6), EC 6.2.1.20
   Acyl carrier protein + ATP + Octadecanoate (n-C18:0) -> AMP + Octadecanoyl-ACP (n-C18:0ACP) + Diphosphate  (cytosol)

45. Acyl-[acyl-carrier-protein] synthetase  (n-C12:0) (AACPS7), EC 6.2.1.
   Acyl carrier protein + ATP + Dodecanoate (n-C12:0) -> AMP + Dodecanoyl-ACP (n-C12:0ACP) + Diphosphate  (cytosol)

46. Acyl-[acyl-carrier-protein] synthetase  (n-C8:0) (AACPS9), EC 6.2.1.
   Acyl carrier protein + ATP + Octanoate (n-C8:0) -> AMP + Octanoyl-ACP (n-C8:0ACP) + Diphosphate  (cytosol)

47. Enoyl-[acyl-carrier-protein] reductase (NADPH) (n-C16:1) (EAR161y), EC 1.3.1.10
   H+ + NADPH + Trans-3-cis-9-palmitoleoyl-[acyl-carrier protein] -> Cis-hexadec-9-enoyl-[acyl-carrier protein] (n-C16:1) + NADP+  (cytosol)
   Genes: WP_090963791.1 or WP_090963968.1

48. Enoyl-[acyl-carrier-protein] reductase (NADPH) (n-C16:0) (EAR160y), EC 1.3.1.10
   H+ + NADPH + Trans-Hexadec-2-enoyl-[acyl-carrier protein] -> NADP+ + Palmitoyl-ACP (n-C16:0ACP)  (cytosol)
   Genes: WP_090963791.1 or WP_090963968.1

49. Enoyl-[acyl-carrier-protein] reductase (NADPH) (n-C14:0) (EAR140y), EC 2.3.1.86
   H+ + NADPH + Trans-Tetradec-2-enoyl-[acyl-carrier protein] -> Myristoyl-ACP (n-C14:0ACP) + NADP+  (cytosol)
   Genes: WP_090963791.1 or WP_090963968.1

50. Enoyl-[acyl-carrier-protein] reductase (NADPH) (n-C12:0) (EAR120y), EC 2.3.1.86
   H+ + NADPH + Trans-Dodec-2-enoyl-[acyl-carrier protein] -> Dodecanoyl-ACP (n-C12:0ACP) + NADP+  (cytosol)
   Genes: WP_090963791.1 or WP_090963968.1

51. Enoyl-[acyl-carrier-protein] reductase (NADPH) (n-C10:0) (EAR100y), EC 2.3.1.86
   H+ + NADPH + Trans-Dec-2-enoyl-[acyl-carrier protein] -> Decanoyl-ACP (n-C10:0ACP) + NADP+  (cytosol)
   Genes: WP_090963791.1 or WP_090963968.1

52. Trans-2-decenoyl-ACP isomerase (T2DECAI)
   Trans-Dec-2-enoyl-[acyl-carrier protein] <-> Cis-dec-3-enoyl-[acyl-carrier protein] (n-C10:1)  (cytosol)
   Genes: WP_090963787.1 or WP_090964498.1

53. 3-oxoacyl-[acyl-carrier-protein] synthase (n-C12:1) (3OAS121), EC 2.3.1.41
   Cis-dec-3-enoyl-[acyl-carrier protein] (n-C10:1) + H+ + Malonyl-[acyl-carrier protein] -> 3-oxo-cis-dodec-5-enoyl-[acyl-carrier protein] + Acyl carrier protein + CO2  (cytosol)
   Genes: WP_090959867.1 or WP_090960202.1 or WP_090963789.1

54. 3-oxoacyl-[acyl-carrier-protein] reductase (n-C12:1) (3OAR121), EC 1.1.1.100
   3-oxo-cis-dodec-5-enoyl-[acyl-carrier protein] + H+ + NADPH -> (R)-3-hydroxy-cis-dodec-5-enoyl-[acyl-carrier protein] + NADP+  (cytosol)
   Genes: WP_090958690.1 or WP_090959869.1 or WP_090962783.1 or WP_090963205.1 or WP_090963220.1 or WP_090966592.1

55. 3-hydroxyacyl-[acyl-carrier-protein] dehydratase (n-C12:1) (3HAD121), EC 4.2.1.61
   (R)-3-hydroxy-cis-dodec-5-enoyl-[acyl-carrier protein] -> H2O + Trans-3-cis-5-dodecenoyl-[acyl-carrier protein]  (cytosol)
   Genes: WP_090963787.1 or WP_090964498.1

56. Enoyl-[acyl-carrier-protein] reductase (NADH) (n-C12:1) (EAR121x), EC 1.3.1.9
   H+ + NADH + Trans-3-cis-5-dodecenoyl-[acyl-carrier protein] -> Cis-dodec-5-enoyl-[acyl-carrier protein] (n-C12:1) + NAD+  (cytosol)
   Genes: WP_090963791.1 or WP_090963968.1

57. 3-oxoacyl-[acyl-carrier-protein] synthase (n-C14:1) (3OAS141), EC 2.3.1.41
   Cis-dodec-5-enoyl-[acyl-carrier protein] (n-C12:1) + H+ + Malonyl-[acyl-carrier protein] -> 3-oxo-cis-myristol-7-eoyl-[acyl-carrier protein] + Acyl carrier protein + CO2  (cytosol)
   Genes: WP_090959867.1 or WP_090960202.1 or WP_090963789.1

58. 3-oxoacyl-[acyl-carrier-protein] reductase (n-C14:1) (3OAR141), EC 1.1.1.100
   3-oxo-cis-myristol-7-eoyl-[acyl-carrier protein] + H+ + NADPH -> (R)-3-hydroxy-cis-myristol-7-eoyl-[acyl-carrier protein] + NADP+  (cytosol)
   Genes: WP_090958690.1 or WP_090959869.1 or WP_090962783.1 or WP_090963205.1 or WP_090963220.1 or WP_090966592.1

59. 3-hydroxyacyl-[acyl-carrier-protein] dehydratase (n-C14:1) (3HAD141), EC 4.2.1.61
   (R)-3-hydroxy-cis-myristol-7-eoyl-[acyl-carrier protein] -> H2O + Trans-3-cis-7-myristoleoyl-[acyl-carrier protein]  (cytosol)
   Genes: WP_090963787.1 or WP_090964498.1

60. Enoyl-[acyl-carrier-protein] reductase (NADH) (n-C14:1) (EAR141x), EC 1.3.1.9
   H+ + NADH + Trans-3-cis-7-myristoleoyl-[acyl-carrier protein] -> NAD+ + Cis-tetradec-7-enoyl-[acyl-carrier protein] (n-C14:1)  (cytosol)
   Genes: WP_090963791.1 or WP_090963968.1

61. Enoyl-[acyl-carrier-protein] reductase (NADPH) (n-C14:1) (EAR141y), EC 1.3.1.10
   H+ + NADPH + Trans-3-cis-7-myristoleoyl-[acyl-carrier protein] -> NADP+ + Cis-tetradec-7-enoyl-[acyl-carrier protein] (n-C14:1)  (cytosol)
   Genes: WP_090963791.1 or WP_090963968.1

62. Enoyl-[acyl-carrier-protein] reductase (NADPH) (n-C12:1) (EAR121y), EC 1.3.1.10
   H+ + NADPH + Trans-3-cis-5-dodecenoyl-[acyl-carrier protein] -> Cis-dodec-5-enoyl-[acyl-carrier protein] (n-C12:1) + NADP+  (cytosol)
   Genes: WP_090963791.1 or WP_090963968.1

63. Enoyl-[acyl-carrier-protein] reductase (NADPH) (n-C8:0) (EAR80y), EC 2.3.1.86
   H+ + NADPH + Trans-Oct-2-enoyl-[acyl-carrier protein] -> NADP+ + Octanoyl-ACP (n-C8:0ACP)  (cytosol)
   Genes: WP_090963791.1 or WP_090963968.1

64. Enoyl-[acyl-carrier-protein] reductase (NADPH) (n-C6:0) (EAR60y), EC 2.3.1.86
   H+ + NADPH + Trans-Hex-2-enoyl-[acyl-carrier protein] -> Hexanoyl-ACP (n-C6:0ACP) + NADP+  (cytosol)
   Genes: WP_090963791.1 or WP_090963968.1

65. Enoyl-[acyl-carrier-protein] reductase (NADPH) (n-C4:0) (EAR40y), EC 2.3.1.86
   But-2-enoyl-[acyl-carrier protein] + H+ + NADPH -> Butyryl-ACP (n-C4:0ACP) + NADP+  (cytosol)
   Genes: WP_090963791.1 or WP_090963968.1

66. D-alanine-D-alanine ligase (reversible) (ALAALAr), EC 6.3.2.4
   2 D-Alanine + ATP <-> ADP + D-Alanyl-D-alanine + H+ + Phosphate  (cytosol)
   Genes: WP_090959122.1

67. UDP-N-acetylmuramoyl-L-alanyl-D-glutamyl-meso-2,6-diaminopimeloyl-D-alanyl-D-alanine synthetase (UGMDDS), EC 6.3.2.10
   D-Alanyl-D-alanine + ATP + UDP-N-acetylmuramoyl-L-alanyl-D-gamma-glutamyl-meso-2,6-diaminopimelate -> ADP + H+ + Phosphate + UDP-N-acetylmuramoyl-L-alanyl-D-glutamyl-meso-2,6-diaminopimeloyl-D-alanyl-D-alanine  (cytosol)
   Genes: WP_090958474.1

68. Phospho-N-acetylmuramoyl-pentapeptide-transferase (meso-2,6-diaminopimelate) (PAPPT3), EC 2.7.8.13
   Undecaprenyl phosphate + UDP-N-acetylmuramoyl-L-alanyl-D-glutamyl-meso-2,6-diaminopimeloyl-D-alanyl-D-alanine -> Undecaprenyl-diphospho-N-acetylmuramoyl-L-alanyl-D-glutamyl-meso-2,6-diaminopimeloyl-D-alanyl-D-alanine + UMP  (cytosol)
   Genes: WP_090958471.1

69. UDP-N-acetylglucosamine-N-acetylmuramyl-(pentapeptide)pyrophosphoryl-undecaprenol N-acetylglucosamine transferase (UAGPT3), EC 2.4.1.227
   UDP-N-acetyl-D-glucosamine + Undecaprenyl-diphospho-N-acetylmuramoyl-L-alanyl-D-glutamyl-meso-2,6-diaminopimeloyl-D-alanyl-D-alanine -> H+ + Undecaprenyl-diphospho-N-acetylmuramoyl-(N-acetylglucosamine)-L-ala-D-glu-meso-2,6-diaminopimeloyl-D-ala-D-ala + UDP  (cytosol)
   Genes: WP_090958466.1

70. Ethanolamine ammonia-lyase (ETHAAL), EC 4.3.1.7
   Ethanolamine -> Acetaldehyde + Ammonium  (cytosol)
   Genes: WP_090963319.1 and WP_090963321.1

71. Fatty-acid-CoA ligase (decanoate transport via vectoral Co-A coupling) (FACOAL100t2pp)
   ATP [cytosol] + CoA [cytosol] + Decanoate (n-C10:0) [periplasm] + H+ [periplasm] -> AMP [cytosol] + Decanoyl-CoA (n-C10:0CoA) [cytosol] + H+ [cytosol] + Diphosphate [cytosol]
   Genes: WP_090962667.1 or WP_090965334.1 or WP_090965891.1

72. Fatty-acid-CoA thioesterase (decanoate) (FACOAE100), EC 3.1.2.2
   Decanoyl-CoA (n-C10:0CoA) + H2O -> CoA + Decanoate (n-C10:0) + H+  (cytosol)
   Genes: WP_090963385.1

73. Fatty-acid-CoA ligase (dodecanoate transport via vectoral Co-A coupling) (FACOAL120t2pp)
   ATP [cytosol] + CoA [cytosol] + Dodecanoate (n-C12:0) [periplasm] + H+ [periplasm] -> AMP [cytosol] + Dodecanoyl-CoA (n-C12:0CoA) [cytosol] + H+ [cytosol] + Diphosphate [cytosol]
   Genes: WP_090962667.1 or WP_090965334.1 or WP_090965891.1

74. Fatty-acid-CoA thioesterase (dodecanoate) (FACOAE120), EC 3.1.2.2
   Dodecanoyl-CoA (n-C12:0CoA) + H2O -> CoA + Dodecanoate (n-C12:0) + H+  (cytosol)
   Genes: WP_090963385.1

75. Fatty-acid-CoA ligase (tetradecanoate transport via vectoral Co-A coupling) (FACOAL140t2pp)
   ATP [cytosol] + CoA [cytosol] + H+ [periplasm] + Tetradecanoate (n-C14:0) [periplasm] -> AMP [cytosol] + H+ [cytosol] + Diphosphate [cytosol] + Tetradecanoyl-CoA (n-C14:0CoA) [cytosol]
   Genes: WP_090962667.1 or WP_090965334.1 or WP_090965891.1

76. Fatty-acid-CoA thioesterase (tetradecanoate) (FACOAE140), EC 3.1.2.2
   H2O + Tetradecanoyl-CoA (n-C14:0CoA) -> CoA + H+ + Tetradecanoate (n-C14:0)  (cytosol)
   Genes: WP_090960978.1 or WP_090963385.1

77. Fatty-acid-CoA ligase (tetradecenoate transport via vectoral Co-A coupling) (FACOAL141t2pp)
   ATP [cytosol] + CoA [cytosol] + H+ [periplasm] + Tetradecenoate (n-C14:1) [periplasm] -> AMP [cytosol] + H+ [cytosol] + Diphosphate [cytosol] + Tetradecenoyl-CoA (n-C14:1CoA) [cytosol]
   Genes: WP_090962667.1 or WP_090965334.1 or WP_090965891.1

78. Fatty-acid-CoA thioesterase (tetradecenoate) (FACOAE141)
   H2O + Tetradecenoyl-CoA (n-C14:1CoA) -> CoA + H+ + Tetradecenoate (n-C14:1)  (cytosol)
   Genes: WP_090963385.1

79. Fatty-acid-CoA ligase (hexadecanoate transport via vectoral Co-A coupling) (FACOAL160t2pp)
   ATP [cytosol] + CoA [cytosol] + H+ [periplasm] + Hexadecanoate (n-C16:0) [periplasm] -> AMP [cytosol] + H+ [cytosol] + Palmitoyl-CoA (n-C16:0CoA) [cytosol] + Diphosphate [cytosol]
   Genes: WP_090962667.1 or WP_090965334.1 or WP_090965891.1

80. Fatty-acid-CoA thioesterase (hexadecanoate) (FACOAE160), EC 3.1.2.22
   H2O + Palmitoyl-CoA (n-C16:0CoA) -> CoA + H+ + Hexadecanoate (n-C16:0)  (cytosol)
   Genes: WP_090960978.1 or WP_090963385.1

81. Fatty-acid-CoA ligase (hexadecenoate transport via vectoral Co-A coupling) (FACOAL161t2pp)
   ATP [cytosol] + CoA [cytosol] + H+ [periplasm] + Hexadecenoate (n-C16:1) [periplasm] -> AMP [cytosol] + H+ [cytosol] + Hexadecenoyl-CoA (n-C16:1CoA) [cytosol] + Diphosphate [cytosol]
   Genes: WP_090962667.1 or WP_090965334.1 or WP_090965891.1

82. Fatty-acid-CoA thioesterase (hexadecenoate) (FACOAE161)
   H2O + Hexadecenoyl-CoA (n-C16:1CoA) -> CoA + H+ + Hexadecenoate (n-C16:1)  (cytosol)
   Genes: WP_090960978.1 or WP_090963385.1

83. Fatty-acid-CoA ligase (octadecanoate transport via vectoral Co-A coupling) (FACOAL180t2pp)
   ATP [cytosol] + CoA [cytosol] + H+ [periplasm] + Octadecanoate (n-C18:0) [periplasm] -> AMP [cytosol] + H+ [cytosol] + Diphosphate [cytosol] + Stearoyl-CoA (n-C18:0CoA) [cytosol]
   Genes: WP_090962667.1 or WP_090965334.1 or WP_090965891.1

84. Fatty-acid-CoA thioesterase (octadecanoate) (FACOAE180), EC 3.1.2.2
   H2O + Stearoyl-CoA (n-C18:0CoA) -> CoA + H+ + Octadecanoate (n-C18:0)  (cytosol)
   Genes: WP_090963385.1

85. Fatty-acid-CoA ligase (octadecenoate transport via vectoral Co-A coupling) (FACOAL181t2pp)
   ATP [cytosol] + CoA [cytosol] + H+ [periplasm] + Octadecenoate (n-C18:1) [periplasm] -> AMP [cytosol] + H+ [cytosol] + Octadecenoyl-CoA (n-C18:1CoA) [cytosol] + Diphosphate [cytosol]
   Genes: WP_090962667.1 or WP_090965334.1 or WP_090965891.1

86. Fatty-acid-CoA thioesterase (octadecenoate) (FACOAE181)
   H2O + Octadecenoyl-CoA (n-C18:1CoA) -> CoA + H+ + Octadecenoate (n-C18:1)  (cytosol)
   Genes: WP_090963385.1

87. Fatty-acid-CoA ligase (hexanoate transport via vectoral Co-A coupling) (FACOAL60t2pp)
   ATP [cytosol] + CoA [cytosol] + H+ [periplasm] + Hexanoate (n-C6:0) [periplasm] -> AMP [cytosol] + H+ [cytosol] + Hexanoyl-CoA (n-C6:0CoA) [cytosol] + Diphosphate [cytosol]
   Genes: WP_090962667.1 or WP_090965334.1 or WP_090965891.1

88. Fatty-acid-CoA thioesterase (hexanoate) (FACOAE60)
   H2O + Hexanoyl-CoA (n-C6:0CoA) -> CoA + H+ + Hexanoate (n-C6:0)  (cytosol)
   Genes: WP_090963385.1

89. Fatty-acid-CoA ligase (octanoate transport via vectoral Co-A coupling) (FACOAL80t2pp)
   ATP [cytosol] + CoA [cytosol] + H+ [periplasm] + Octanoate (n-C8:0) [periplasm] -> AMP [cytosol] + H+ [cytosol] + Octanoyl-CoA (n-C8:0CoA) [cytosol] + Diphosphate [cytosol]
   Genes: WP_090962667.1 or WP_090965334.1 or WP_090965891.1

90. Fatty-acid-CoA thioesterase (octanoate) (FACOAE80)
   H2O + Octanoyl-CoA (n-C8:0CoA) -> CoA + H+ + Octanoate (n-C8:0)  (cytosol)
   Genes: WP_090963385.1

91. Glucosamine-1-phosphate N-acetyltransferase (G1PACT), EC 2.3.1.157
   Acetyl-CoA + D-Glucosamine 1-phosphate -> N-Acetyl-D-glucosamine 1-phosphate + CoA + H+  (cytosol)
   Genes: WP_090959514.1 or WP_090964562.1

92. UDP-N-acetylglucosamine diphosphorylase (UAGDP), EC 2.7.7.23
   N-Acetyl-D-glucosamine 1-phosphate + H+ + UTP -> Diphosphate + UDP-N-acetyl-D-glucosamine  (cytosol)
   Genes: WP_090959514.1 or WP_090964562.1

93. UDP-N-acetylglucosamine 1-carboxyvinyltransferase (UAGCVT), EC 2.5.1.7
   Phosphoenolpyruvate + UDP-N-acetyl-D-glucosamine -> Phosphate + UDP-N-acetyl-3-O-(1-carboxyvinyl)-D-glucosamine  (cytosol)
   Genes: WP_090963649.1

94. UDP-N-acetylenolpyruvoylglucosamine reductase (UAPGR), EC 1.3.1.98
   H+ + NADPH + UDP-N-acetyl-3-O-(1-carboxyvinyl)-D-glucosamine -> NADP+ + UDP-N-acetylmuramate  (cytosol)
   Genes: WP_090958461.1

95. UDP-N-acetylmuramoyl-L-alanine synthetase (UAMAS), EC 6.3.2.8
   L-Alanine + ATP + UDP-N-acetylmuramate -> ADP + H+ + Phosphate + UDP-N-acetylmuramoyl-L-alanine  (cytosol)
   Genes: WP_090958464.1

96. UDP-N-acetylmuramoyl-L-alanyl-D-glutamate synthetase (UAMAGS), EC 6.3.2.9
   ATP + D-Glutamate + UDP-N-acetylmuramoyl-L-alanine -> ADP + H+ + Phosphate + UDP-N-acetylmuramoyl-L-alanyl-D-glutamate  (cytosol)
   Genes: WP_090958470.1

97. UDP-N-acetylmuramoyl-L-alanyl-D-glutamyl-meso-2,6-diaminopimelate synthetase (UAAGDS), EC 6.3.2.13
   Meso-2,6-Diaminoheptanedioate + ATP + UDP-N-acetylmuramoyl-L-alanyl-D-glutamate -> ADP + H+ + Phosphate + UDP-N-acetylmuramoyl-L-alanyl-D-gamma-glutamyl-meso-2,6-diaminopimelate  (cytosol)
   Genes: WP_090958477.1

98. Alpha-D-glucose cytidylyltransferase (G1PCTYT), EC 2.7.7.33
   CTP + D-Glucose 1-phosphate + H+ <-> Diphosphate + CDP-glucose  (cytosol)

99. CDP glucose 4 6 dehydratase (CDPGLC46DH), EC 4.2.1.45
   CDP-glucose -> H2O + CDP-4-dehydro-6-deoxy-D-glucose  (cytosol)

100. CDP 4 dehydro 6 deoxyglucose reductase (CDP4D6DGLCRx)
   H+ + NADH + CDP-4-dehydro-6-deoxy-D-glucose -> H2O + NAD+ + CDP-4-dehydro-3-6-dideoxy-D-glucose  (cytosol)

101. CDP abequose synthase (CDPABEQS)
   H+ + NADH + CDP-4-dehydro-3-6-dideoxy-D-glucose -> NAD+ + CDP-abequose  (cytosol)

102. Glucose-1-phosphate thymidylyltransferase (G1PTT), EC 2.7.7.24
   DTTP + D-Glucose 1-phosphate + H+ -> DTDPglucose + Diphosphate  (cytosol)

103. DTDPglucose 4,6-dehydratase (TDPGDH), EC 4.2.1.46
   DTDPglucose -> DTDP-4-dehydro-6-deoxy-D-glucose + H2O  (cytosol)
   Genes: WP_090960243.1 or WP_090966019.1

104. DTDP-4-dehydrorhamnose 3,5-epimerase (TDPDRE), EC 5.1.3.13
   DTDP-4-dehydro-6-deoxy-D-glucose -> DTDP-4-dehydro-6-deoxy-L-mannose  (cytosol)
   Genes: WP_090966022.1

105. DTDP-4-dehydrorhamnose reductase (TDPDRR), EC 1.1.1.133
   DTDP-4-dehydro-6-deoxy-L-mannose + H+ + NADPH -> DTDP-L-rhamnose + NADP+  (cytosol)
   Genes: WP_090961965.1 or WP_090964152.1

106. UTP-glucose-1-phosphate uridylyltransferase (irreversible) (GALUi), EC 2.7.7.9
   D-Glucose 1-phosphate + H+ + UTP -> Diphosphate + UDPglucose  (cytosol)
   Genes: WP_090961807.1

107. UDPglucose 6-dehydrogenase (UDPGD), EC 1.1.1.22
   H2O + 2 NAD+ + UDPglucose -> 3 H+ + 2 NADH + UDP-D-glucuronate  (cytosol)
   Genes: WP_090961364.1 or WP_090962335.1 or WP_090964875.1

108. Glutamine-fructose-6-phosphate transaminase (GF6PTA), EC 2.6.1.16
   D-Fructose 6-phosphate + L-Glutamine -> D-Glucosamine 6-phosphate + L-Glutamate  (cytosol)
   Genes: WP_090964564.1 or WP_090965251.1

109. Phosphoglucosamine mutase (PGAMT), EC 5.4.2.10
   D-Glucosamine 1-phosphate <-> D-Glucosamine 6-phosphate  (cytosol)
   Genes: WP_090958337.1

110. Glutamate racemase (GLUR), EC 5.1.1.3
   D-Glutamate <-> L-Glutamate  (cytosol)
   Genes: WP_090959606.1

111. Murein D,D-carboxypeptidase (murein5px4p) (periplasm) (MDDCP1ex), EC 3.4.16.4
   H2O + Two disacharide linked murein units, pentapeptide crosslinked tetrapeptide (A2pm->D-ala) (middle of chain) -> D-Alanine + Two disacharide linked murein units, tetrapeptide corsslinked tetrapeptide (A2pm->D-ala) (middle of chain)  (extracellular space)
   Genes: WP_090964582.1

112. Murein D,D-carboxypeptidase (murein5px4px4p) (periplasm) (MDDCP2ex), EC 3.4.16.4
   H2O + Three disacharide linked murein units (pentapeptide crosslinked tetrapeptide (A2pm->D-ala) tetrapeptide corsslinked tetrapeptide (A2pm->D-ala)) (middle of chain) -> D-Alanine + Three disacharide linked murein units (tetrapeptide crosslinked tetrapeptide (A2pm->D-ala) & tetrapeptide corsslinked tetrapeptide (A2pm->D-ala)) (middle of chain)  (extracellular space)
   Genes: WP_090964582.1

113. Murein D,D-carboxypeptidase (murein5p5p) (periplasm) (MDDCP3ex), EC 3.4.16.4
   H2O + Two linked disacharide pentapeptide murein units (uncrosslinked, middle of chain) -> D-Alanine + Two linked disacharide pentapeptide and tetrapeptide murein units (uncrosslinked, middle of chain)  (extracellular space)
   Genes: WP_090964582.1

114. Murein D,D-carboxypeptidase (murein5p4p) (periplasm) (MDDCP4ex), EC 3.4.16.4
   H2O + Two linked disacharide pentapeptide and tetrapeptide murein units (uncrosslinked, middle of chain) -> D-Alanine + Two linked disacharide tetrapeptide murein units (uncrosslinked, middle of chain)  (extracellular space)
   Genes: WP_090964582.1

115. Murein D,D-carboxypeptidase (murein5p3p) (periplasm) (MDDCP5ex), EC 3.4.16.4
   H2O + Two linked disacharide pentapeptide and tripeptide murein units (uncrosslinked, middle of chain) -> D-Alanine + Two linked disacharide tetrapeptide and tripeptide murein units (uncrosslinked, middle of chain)  (extracellular space)
   Genes: WP_090964582.1

116. Myo-inositol 1-phosphatase (MI1PP), EC 3.1.3.25
   H2O + 1D-myo-Inositol 1-phosphate -> Myo-Inositol + Phosphate  (cytosol)
   Genes: WP_090961238.1 or WP_090961770.1 or WP_090966625.1

117. O-antigen Acetyl-Transferase (OACT)
   Acetyl-CoA + Undecaprenyl diphosphate galactose-rhamnose-mannose-abequose -> CoA + Undecaprenyl diphosphate galactose-rhamnose-mannose-abequose-acetyl  (cytosol)

118. Undecaprenyl-diphosphatase (UDCPDP)
   H2O + Undecaprenyl diphosphate -> H+ + Phosphate + Undecaprenyl phosphate  (cytosol)
   Genes: WP_090959415.1 or WP_090961936.1

119. GDP-mannose phyrophosphatase (GDPMNP), EC 3.6.1.21
   GDP-D-mannose + H2O -> GMP + 2 H+ + D-Mannose 1-phosphate  (cytosol)
   Genes: WP_090958096.1

120. Mannose-1-phosphate guanylyltransferase (GDP) (MAN1PT2), EC 2.7.7.22
   GDP + H+ + D-Mannose 1-phosphate -> GDP-D-mannose + Phosphate  (cytosol)
   Genes: WP_090961959.1

Genes: WP_090963787.1, WP_090964498.1, WP_090958690.1, WP_090959869.1, WP_090962783.1, WP_090963205.1, WP_090963220.1, WP_090966592.1, WP_090959867.1, WP_090960202.1, WP_090963789.1, WP_090959122.1, WP_090963791.1, WP_090963968.1, WP_090963319.1, WP_090963321.1, WP_090963385.1, WP_090960978.1, WP_090962667.1, WP_090965334.1, WP_090965891.1, WP_090959514.1, WP_090964562.1, WP_090961807.1, WP_090958096.1, WP_090964564.1, WP_090965251.1, WP_090959606.1, WP_090961959.1, WP_090964582.1, WP_090961238.1, WP_090961770.1, WP_090966625.1, WP_090958471.1, WP_090958337.1, WP_090966022.1, WP_090961965.1, WP_090964152.1, WP_090960243.1, WP_090966019.1, WP_090958477.1, WP_090963649.1, WP_090958466.1, WP_090958470.1, WP_090958464.1, WP_090958461.1, WP_090959415.1, WP_090961936.1, WP_090961364.1, WP_090962335.1, WP_090964875.1, WP_090958474.1